# Sulfur relay system - Gluconobacter thailandicus
KEGG pathway gti04122
Organism: Gluconobacter thailandicus (Prokaryotes > Bacteria > Alphaproteobacteria > Gluconobacter)
Projected from a reference pathway through KEGG orthologs, so not all of it need apply to this organism.
Class: Genetic Information Processing > Folding, sorting and degradation

[Interactions and regulation (reference wiring, genes placed by orthology)]
* FXF46_03615 [iscS]/FXF46_03620 [iscS] activates FXF46_15290 [TST].
* FXF46_03615 [iscS]/FXF46_03620 [iscS] activates FXF46_00840 [tusA].
* FXF46_03615 [iscS]/FXF46_03620 [iscS] activates FXF46_13760 [moeB].

[Genes]
* FXF46_03615: cysteine desulfurase [K04487; EC 2.8.1.7]
* FXF46_03620: cysteine desulfurase [K04487; EC 2.8.1.7]
* FXF46_15290: sulfurtransferase [K01011; EC 2.8.1.1, 2.8.1.2]
* FXF46_00840: sulfurtransferase TusA family protein [K04085; EC 2.8.1.-]
* mnmA (FXF46_03605): tRNA 2-thiouridine(34) synthase MnmA [K00566; EC 2.8.1.13]
* FXF46_01870: molybdenum cofactor biosynthesis protein MoaE [K03635; EC 2.8.1.12]
* moaA (FXF46_01885): GTP 3',8-cyclase MoaA [K03639; EC 4.1.99.22]
* FXF46_13760: HesA/MoeB/ThiF family protein [K21029; EC 2.7.7.80]
* moaC (FXF46_01880): cyclic pyranopterin monophosphate synthase MoaC [K03637; EC 4.6.1.17]
* thiS (FXF46_14975): sulfur carrier protein ThiS [K03154]
